Polypeptide chain elongation in Otus sunia

Class: Protein biosynthesis. Proteins placed by automatic annotation (unreviewed entries).

Member: protein-synthesizing GTPase (EC 3.6.5.3). Genes: GFM1 (A0A8C8AFH8)
  GTP + H2O = GDP + phosphate + H(+) [RHEA:19669]
